Pentose and glucuronate interconversions - Burkholderia pseudomallei 1710b
KEGG pathway bpm00040
Organism: Burkholderia pseudomallei 1710b (Prokaryotes > Bacteria > Betaproteobacteria > Burkholderia)
The steps and any description are KEGG's general ones. This genome's genes are matched to them by orthology.
Class: Metabolism > Carbohydrate metabolism

## Reactions
* UDP-glucose <=> UDP-glucuronate. UDP-glucose + H2O + 2 NAD+ <=> UDP-glucuronate + 2 NADH + 2 H+ (R00286, EC 1.1.1.22). Catalysed by UDPglucose 6-dehydrogenase: udg (BURPS1710b_2988), udg2 (BURPS1710b_A0917).
* Xylitol <=> D-Xylulose. Xylitol + NAD+ <=> D-Xylulose + NADH + H+ (R01896, EC 1.1.1.9). Catalysed by D-xylulose reductase: BURPS1710b_A0234.
* D-Xylulose <=> D-Xylulose 5-phosphate. ATP + D-Xylulose <=> ADP + D-Xylulose 5-phosphate (R01639, EC 2.7.1.17). Catalysed by xylulokinase: BURPS1710b_1022, xylB (BURPS1710b_1046), xylB (BURPS1710b_A0237), BURPS1710b_A1144.
* D-Glucose 1-phosphate => UDP-glucose. UTP + D-Glucose 1-phosphate <=> Diphosphate + UDP-glucose (R00289, EC 2.7.7.9). Catalysed by UTP--glucose-1-phosphate uridylyltransferase: galU (BURPS1710b_1845), galU (BURPS1710b_3261), galU-2 (BURPS1710b_A0749).
* D-Fructuronate <=> D-Mannonate. D-Mannonate + NAD+ <=> D-Fructuronate + NADH + H+ (R02454, EC 1.1.1.57). Catalysed by fructuronate reductase: BURPS1710b_A0508.
* D-Mannonate <=> 2-Dehydro-3-deoxy-D-gluconate. D-Mannonate <=> 2-Dehydro-3-deoxy-D-gluconate + H2O (R05606, EC 4.2.1.8). Catalysed by mannonate dehydratase: rspA (BURPS1710b_A0510).
* D-Altronate => 2-Dehydro-3-deoxy-D-gluconate. D-Altronate <=> 2-Dehydro-3-deoxy-D-gluconate + H2O (R01540, EC 4.2.1.7). Catalysed by altronate dehydratase large subunit: uxaA (BURPS1710b_A2373).
* L-Gulonate <=> D-Fructuronate. L-Gulonate + NAD+ <=> D-Fructuronate + NADH + H+ (R10848, EC 1.1.1.380). Catalysed by L-gulonate 5-dehydrogenase: rspB (BURPS1710b_A0512).
* D-Xylose => D-Xylonolactone. D-Xylose + NAD+ <=> D-Xylonolactone + NADH + H+ (R01429, EC 1.1.1.175). Catalysed by D-xylose 1-dehydrogenase: BURPS1710b_3480.
* 2,5-Dioxopentanoate => 2-Oxoglutarate. 2,5-Dioxopentanoate + NADP+ + H2O <=> 2-Oxoglutarate + NADPH + H+ (R00264, EC 1.2.1.26). Catalysed by 2,5-dioxopentanoate dehydrogenase: BURPS1710b_A1541, BURPS1710b_A1883.
* 4-Deoxy-L-threo-hex-4-enopyranuronate <=> 5-Dehydro-4-deoxy-D-glucuronate (R13196, EC 4.2.99.25). Catalysed by unsaturated pyranuronate lyase: BURPS1710b_A0889.
* D-Ribulose 5-phosphate <=> D-Xylulose 5-phosphate (R01529, EC 5.1.3.1). Catalysed by ribulose-phosphate 3-epimerase: rpe (BURPS1710b_3573).
* D-Ribulose <=> D-Ribulose 5-phosphate. ATP + D-Ribulose <=> ADP + D-Ribulose 5-phosphate (R01526, EC 2.7.1.16). Catalysed by ribulokinase: BURPS1710b_2073.
* D-Ribulose 1-phosphate <=> Glycerone phosphate + Glycolaldehyde (R12696, EC 4.1.2.17). Catalysed by L-fuculose-phosphate aldolase: BURPS1710b_1161.
* L-Ribulose <=> L-Ribulose 5-phosphate. ATP + L-Ribulose <=> ADP + L-Ribulose 5-phosphate (R02439, EC 2.7.1.16). Catalysed by ribulokinase: BURPS1710b_2073.
* D-Arabitol <=> D-Xylulose. D-Arabitol + NAD+ <=> D-Xylulose + NADH + H+ (R05604, EC 1.1.1.11). Catalysed by D-arabinitol 4-dehydrogenase: dalD (BURPS1710b_1047).
